Homologous recombination - Mizuhopecten yessoensis (Yesso scallop)
KEGG pathway myi03440
Organism: Mizuhopecten yessoensis (Yesso scallop) (Eukaryotes > Animals > other Protostomes > Mollusks)
Projected from a reference pathway through KEGG orthologs, so not all of it need apply to this organism.
Class: Genetic Information Processing > Replication and repair

[Interactions and regulation (reference wiring, genes placed by orthology)]
110451548 [ATM] phosphorylates 110448507 [BRCA1].
110448507 [BRCA1] binds 110458579 [BRIP1], 110463489 [BARD1] and 110443508 [RBBP8].
110448507 [BRCA1] is linked to 110455004 [BRCA2] and 110465520 [SHFM1] (relation type not given).
110443508 [RBBP8] binds 110453690 [MRE11].
110458579 [BRIP1] binds 110463570 [TOPBP1].
110455004 [BRCA2] binds 110465520 [SHFM1].
110441665 [RAD50] binds 110453690 [MRE11] and 110443508 [RBBP8].
110441665 [RAD50] is linked to 110463998 [NBN] (relation type not given).
110466638 [BABAM] binds 110459820 [BRE] and 110460531 [BRCC3].
110459334 [SYCP3] inhibits 110455004 [BRCA2].

[Genes]
110450133: single-stranded DNA-binding protein, mitochondrial-like [K03111]
110441665: DNA repair protein RAD50-like [K10866; EC 3.6.-.-]
110453690: double-strand break repair protein MRE11-like [K10865]
110463998: nibrin-like isoform X1 [K10867]
110451548: serine-protein kinase ATM-like isoform X1 [K04728; EC 2.7.11.1]
110448507: breast cancer type 1 susceptibility protein homolog [K10605; EC 2.3.2.27]
110463489: BRCA1-associated RING domain protein 1-like [K10683]
110443508: uncharacterized protein LOC110443508 isoform X1 [K20773; EC 3.1.-.-]
110458579: Fanconi anemia group J protein homolog [K15362; EC 5.6.2.3]
110463570: DNA topoisomerase 2-binding protein 1-like [K10728]
110466638: BRISC and BRCA1-A complex member 1-like [K20776]
110459820: BRCA1-A complex subunit BRE-like [K12173]
110460531: lys-63-specific deubiquitinase BRCC36-like [K11864; EC 3.4.19.-]
110455004: uncharacterized protein LOC110455004 [K08775]
110465520: 26S proteasome complex subunit SEM1-like [K10881]
110459334: synaptonemal complex protein 3-like [K19528]
110467215: replication protein A 70 kDa DNA-binding subunit-like [K07466]
110466684: replication protein A 32 kDa subunit-B-like [K10739]
110464375: uncharacterized protein LOC110464375 [K10740]
110457528: DNA repair protein RAD51 homolog 1-like [K04482]
110457273: DNA repair and recombination protein RAD52-like isoform X1 [K10873]
110465998: LOW QUALITY PROTEIN: DNA repair protein RAD51 homolog 2-like [K10869]
110461313: DNA repair protein RAD51 homolog 3-like [K10870]
110445854: DNA repair protein RAD51 homolog 4-like [K10871]
110466391: DNA repair protein XRCC2-like [K10879]
110466521: DNA repair protein XRCC3-like [K10880]
110440651: DNA repair and recombination protein RAD54-like [K10875; EC 5.6.2.-]
110448637: DNA repair and recombination protein RAD54B-like [K10877; EC 5.6.2.-]
110442995: DNA polymerase delta catalytic subunit-like [K02327; EC 2.7.7.7]
110455705: DNA polymerase delta subunit 2-like [K02328]
110467267: DNA polymerase delta subunit 3-like isoform X1 [K03504]
110446877: DNA polymerase delta subunit 4-like [K03505]
110467040: Bloom syndrome protein homolog [K10901; EC 5.6.2.4]
110443000: DNA topoisomerase 3-beta-1-like [K03165; EC 5.6.2.1]
110464690: DNA topoisomerase 3-alpha-like isoform X1 [K03165; EC 5.6.2.1]
110461467: crossover junction endonuclease MUS81-like isoform X1 [K08991; EC 3.1.22.-]
110453679: crossover junction endonuclease EME1-like isoform X1 [K10882; EC 3.1.22.-]
